Glycolysis in Sphingomonas pseudosanguinis

Class: Carbohydrate degradation. Proteins placed by automatic annotation (unreviewed entries).

Sub-pathway: D-glyceraldehyde 3-phosphate and glycerone phosphate from D-glucose
Step 2 of 4: glucose-6-phosphate isomerase (EC 5.3.1.9). Genes: pgi (GGR48_000598, A0A7W6A8W7)
  alpha-D-glucose 6-phosphate = beta-D-fructose 6-phosphate [RHEA:11816]

Sub-pathway: D-glyceraldehyde 3-phosphate from glycerone phosphate
Step 1 of 1: triose-phosphate isomerase (EC 5.3.1.1). Genes: tpiA (GGR48_001580, A0A7W6AAJ8), GGR48_002315 (A0A7W6AFZ6)
  D-glyceraldehyde 3-phosphate = dihydroxyacetone phosphate [RHEA:18585]

Sub-pathway: pyruvate from D-glyceraldehyde 3-phosphate
Step 2 of 5: phosphoglycerate kinase (EC 2.7.2.3). Genes: pgk (GGR48_001627, A0A7W6A9M4)
  (2R)-3-phosphoglycerate + ATP = (2R)-3-phospho-glyceroyl phosphate + ADP [RHEA:14801]
Step 3 of 5: phosphoglycerate mutase (2,3-diphosphoglycerate-dependent) (EC 5.4.2.11); phosphoglycerate mutase (2,3-diphosphoglycerate-independent) (EC 5.4.2.12). Genes: gpmA (GGR48_000141, A0A7W6F1F1)
  (2R)-2-phosphoglycerate = (2R)-3-phosphoglycerate [RHEA:15901]
Step 4 of 5: phosphopyruvate hydratase (EC 4.2.1.11). Genes: eno (GGR48_001123, A0A7W6ABE6)
  (2R)-2-phosphoglycerate = phosphoenolpyruvate + H2O [RHEA:10164]
Step 5 of 5: pyruvate kinase (EC 2.7.1.40). Genes: GGR48_002817 (A0A7W6AEC1)
  pyruvate + ATP = phosphoenolpyruvate + ADP + H(+) [RHEA:18157]
